Pathway: Toluene degradation - Castellaniella ginsengisoli
KEGG pathway cgin00623
Organism: Castellaniella ginsengisoli (Prokaryotes > Bacteria > Betaproteobacteria > Castellaniella)
The steps and any description are KEGG's general ones. This genome's genes are matched to them by orthology.
Class: Metabolism > Xenobiotics biodegradation and metabolism

Reactions
3-Cresol => 2,3-Dihydroxytoluene. 3-Cresol + Oxygen + NADPH + H+ <=> 2,3-Dihydroxytoluene + NADP+ + H2O (R03566, EC 1.14.13.7). Catalysed by phenol 2-monooxygenase (NADPH): ABRZ00_01415.
3-Chloro-2-methyldienelactone => 3-Chloro-2-methylmaleylacetate. 3-Chloro-2-methyldienelactone + H2O <=> 3-Chloro-2-methylmaleylacetate (R09220, EC 3.1.1.45). Catalysed by carboxymethylenebutenolidase: ABRZ00_01535, yghX (ABRZ00_01775).
2-Chloro-5-methyl-cis-dienelactone => 2-Chloro-5-methylmaleylacetate. 2-Chloro-5-methyl-cis-dienelactone + H2O <=> 2-Chloro-5-methylmaleylacetate (R09222, EC 3.1.1.45). Catalysed by carboxymethylenebutenolidase: ABRZ00_01535, yghX.
